Organism: Phyllostachys edulis
Source: MapMan bin assignment (PLAZA 5.0)

Platform ATPase component (9):
PH02Gene10999 PH02Gene03597 PH02Gene46101 PH02Gene34000 PH02Gene20860 PH02Gene11052 PH02Gene17093 PH02Gene06663 PH02Gene31825

Component (4):
PH02Gene04799, PH02Gene04083, PH02Gene00595, PH02Gene30732

Component (2):
PH02Gene19048, PH02Gene29704

MapMan bin: Protein homeostasis > ubiquitin-proteasome system > membrane-associated protein degradation > CDC48-NPL4-UFD1 chaperone complex
Identifier: 19.2.4.1
Parent bin: Protein homeostasis > ubiquitin-proteasome system > membrane-associated protein degradation
Child terms with annotated genes: Protein homeostasis > ubiquitin-proteasome system > membrane-associated protein degradation > CDC48-NPL4-UFD1 chaperone complex > platform ATPase component CDC48 (9); Protein homeostasis > ubiquitin-proteasome system > membrane-associated protein degradation > CDC48-NPL4-UFD1 chaperone complex > component UFD1 (4); Protein homeostasis > ubiquitin-proteasome system > membrane-associated protein degradation > CDC48-NPL4-UFD1 chaperone complex > component NPL4 (2)
